A KEGG organism pathway
Organism: Terasakiella halodenitrificans LRMN1-isolate (Prokaryotes > Bacteria > Alphaproteobacteria > Rhodospirillales)
Genes are placed on KEGG's reference pathway by orthology. The organism may not use every step.
Only part of this genome's gene assignments is listed here.

Reactions
- Succinyl-CoA <=> Succinate. ATP + Succinate + CoA <=> ADP + Orthophosphate + Succinyl-CoA (R00405, EC 6.2.1.5). Catalysed by succinyl-CoA synthetase alpha subunit: sucD (ACNI26_00320); succinyl-CoA synthetase beta subunit: sucC (ACNI26_00325).

Name of this pathway: Citrate cycle (TCA cycle) - Terasakiella halodenitrificans LRMN1-isolate
KEGG pathway thaf00020
Class: Metabolism > Carbohydrate metabolism
